Histidine biosynthesis in Chryseobacterium indologenes AA5

Genome GCF_002025665.1 (Bacteroidota); 10 of 11 orthologous groups present.

- PrsA, Phosphoribosylpyrophosphate synthetase (COG0462; EC 2.7.6.1): BUE84_RS00200 (WP_034691764.1, 312 aa)
- HisG, ATP phosphoribosyltransferase (COG0040; EC 2.4.2.17): BUE84_RS10495 (WP_079241585.1, 285 aa)
- HisI2, Phosphoribosyl-ATP pyrophosphohydrolase (COG0140; EC 3.6.1.31): BUE84_RS10530 (WP_079241591.1, 195 aa)
- HisI1, Phosphoribosyl-AMP cyclohydrolase (COG0139; EC 3.5.4.19): BUE84_RS10530 (WP_079241591.1, 195 aa)
- HisA, Phosphoribosylformimino-5-aminoimidazole carboxamide ribonucleotide (ProFAR) isomerase (COG0106; EC 5.3.1.16): BUE84_RS10520 (WP_079241589.1, 240 aa)
- HisF, Imidazole glycerol-phosphate, synthase subunit (COG0107; EC 4.3.2.10): BUE84_RS10525 (WP_079241590.1, 250 aa)
- HisH, Imidazole glycerol-phosphate synthase, glutamine amidotransferase subunit (COG0118; EC 4.3.2.10): BUE84_RS10515 (WP_079241588.1, 192 aa)
- HisB2, Imidazole glycerol-phosphate dehydratase (COG0131; EC 4.2.1.19): BUE84_RS10510 (WP_079241587.1, 364 aa)
- HisB1/GmhB, Histidinol phosphatase, HAD superfamily (COG0241; EC 3.1.3.15): BUE84_RS10510 (WP_079241587.1, 364 aa)
- HisD, Histidinol dehydrogenase (COG0141; EC 1.1.1.23): BUE84_RS10500 (WP_079243910.1, 424 aa)
Not found in this genome: HIS2 (COG1387)
